A KEGG organism pathway
Organism: Neisseria subflava (Prokaryotes > Bacteria > Betaproteobacteria > Neisseria)
The steps and any description are KEGG's general ones. This genome's genes are matched to them by orthology.

Reactions
* 3-Hydroxyanthranilate => Cinnavalininate. 2 3-Hydroxyanthranilate + 4 Oxygen <=> Cinnavalininate + 2 Superoxide + 2 Hydrogen peroxide + 2 H+ (R02670, EC 1.11.1.6). Catalysed by catalase: FAH66_10235.
* Indole-3-acetaldehyde => Indole-3-acetate. Indole-3-acetaldehyde + NAD+ + H2O <=> Indole-3-acetate + NADH + H+ (R02678, EC 1.2.1.3). Catalysed by aldehyde dehydrogenase (NAD+): FAH66_01885.
* (Indol-3-yl)acetamide => Indole-3-acetate. (Indol-3-yl)acetamide + H2O <=> Indole-3-acetate + Ammonia (R03096, EC 3.5.1.4). Catalysed by amidase: FAH66_07365.
* 2-Oxoadipate => Glutaryl-CoA. 2-Oxoadipate + CoA + NAD+ <=> Glutaryl-CoA + CO2 + NADH + H+ (R01933, EC 1.2.1.-). Catalysed by dihydrolipoyl dehydrogenase: lpdA (FAH66_01245), lpdA (FAH66_04415), FAH66_05530; 2-oxoglutarate dehydrogenase E2 component (dihydrolipoamide succinyltransferase): odhB (FAH66_01235).
* 5-Hydroxyindoleacetaldehyde => 5-Hydroxyindoleacetate. 5-Hydroxyindoleacetaldehyde + NAD+ + H2O <=> 5-Hydroxyindoleacetate + H+ + NADH (R04903, EC 1.2.1.3). Catalysed by aldehyde dehydrogenase (NAD+): FAH66_01885.

This pathway is Tryptophan metabolism - Neisseria subflava.
KEGG pathway nsf00380
Class: Metabolism > Amino acid metabolism
